Fatty acids biosynthesis in Scandinavium goeteborgense CCUG 66741

Genome GCF_003935895.2 (Gammaproteobacteria); 15 of 15 orthologous groups present.

- AccA, Acetyl-CoA carboxylase alpha subunit (COG0825; EC 6.4.1.2): A8O29_RS18680 (WP_125352705.1, 319 aa)
  hydrogencarbonate + acetyl-CoA + ATP = malonyl-CoA + ADP + phosphate + H(+)
- AccB, Biotin carboxyl carrier protein (COG0511): A8O29_RS02860 (WP_125352532.1, 153 aa)
- AccC, Biotin carboxylase (COG0439; EC 6.3.4.14): A8O29_RS02855 (WP_159465046.1, 449 aa)
  N(6)-biotinyl-L-lysyl-[protein] + hydrogencarbonate + ATP = N(6)-carboxybiotinyl-L-lysyl-[protein] + ADP + phosphate + H(+)
- AccD, Acetyl-CoA carboxylase beta subunit (COG0777; EC 6.4.1.2): A8O29_RS06920 (WP_168713826.1, 304 aa), A8O29_RS11065 (WP_110508307.1, 277 aa)
  hydrogencarbonate + acetyl-CoA + ATP = malonyl-CoA + ADP + phosphate + H(+)
- FabD, Malonyl CoA-acyl carrier protein transacylase (COG0331; EC 2.3.1.39): A8O29_RS11045 (WP_125354441.1, 300 aa), A8O29_RS14245 (WP_125353729.1, 309 aa)
  holo-[ACP] + malonyl-CoA = malonyl-[ACP] + CoA
- FabH, 3-oxoacyl-[acyl-carrier-protein] synthase III (COG0332; EC 2.3.1.41;EC 2.3.1.180): A8O29_RS14250 (WP_125353730.1, 317 aa)
  a fatty acyl-[ACP] + malonyl-[ACP] + H(+) = a 3-oxoacyl-[ACP] + holo-[ACP] + CO2; malonyl-[ACP] + acetyl-CoA + H(+) = 3-oxobutanoyl-[ACP] + CO2 + CoA
- FabG, 3-oxoacyl-[acyl-carrier-protein] reductase (COG1028; EC 1.1.1.100): A8O29_RS00485 (WP_125352779.1, 245 aa), A8O29_RS01645 (WP_125351793.1, 252 aa), A8O29_RS01785 (WP_125354986.1, 243 aa), A8O29_RS04465 (WP_125352823.1, 247 aa), A8O29_RS04620 (WP_125354892.1, 254 aa), A8O29_RS04690 (WP_110511474.1, 253 aa), A8O29_RS05370 (WP_174081227.1, 202 aa), A8O29_RS07605 (WP_125354314.1, 257 aa), A8O29_RS09675 (WP_125352912.1, 241 aa), A8O29_RS09755 (WP_174081291.1, 246 aa), A8O29_RS10695 (WP_125354386.1, 240 aa), A8O29_RS10745 (WP_125354395.1, 238 aa), A8O29_RS11525 (WP_125353533.1, 248 aa), A8O29_RS13390 (WP_125354781.1, 252 aa), A8O29_RS13485 (WP_125354795.1, 253 aa), A8O29_RS14240 (WP_110509772.1, 244 aa), A8O29_RS15355 (WP_125353837.1, 294 aa), A8O29_RS16570 (WP_174081377.1, 247 aa), A8O29_RS16590 (WP_125352762.1, 251 aa)
  a (3R)-hydroxyacyl-[ACP] + NADP(+) = a 3-oxoacyl-[ACP] + NADPH + H(+)
- FabA, 3-hydroxymyristoyl/3-hydroxydecanoyl-[acyl carrier protein] dehydratase (COG0764; EC 4.2.1.59): A8O29_RS01825 (WP_125354979.1, 117 aa), A8O29_RS14755 (WP_125355617.1, 172 aa), A8O29_RS18705 (WP_110510849.1, 151 aa)
  a (3R)-hydroxyacyl-[ACP] = a (2E)-enoyl-[ACP] + H2O
- FabI, Enoyl-[acyl-carrier-protein] reductase (COG0623; EC 1.3.1.9): A8O29_RS12995 (WP_110507945.1, 262 aa)
  a 2,3-saturated acyl-[ACP] + NAD(+) = a (2E)-enoyl-[ACP] + NADH + H(+)
- FabB, 3-oxoacyl-[acyl-carrier-protein] synthase (COG0304; EC 2.3.1.41): A8O29_RS01780 (WP_125354987.1, 409 aa), A8O29_RS01795 (WP_125354984.1, 389 aa), A8O29_RS06875 (WP_110509175.1, 405 aa), A8O29_RS14230 (WP_125353728.1, 413 aa)
  a fatty acyl-[ACP] + malonyl-[ACP] + H(+) = a 3-oxoacyl-[ACP] + holo-[ACP] + CO2
- PaaJ, Acetyl-CoA acetyltransferase (COG0183; EC 2.3.1.9): A8O29_RS00490 (WP_125352781.1, 395 aa), A8O29_RS04680 (WP_125354902.1, 393 aa), A8O29_RS06800 (WP_125352157.1, 436 aa), A8O29_RS10830 (WP_125354405.1, 400 aa), A8O29_RS12285 (WP_125355052.1, 401 aa), A8O29_RS21500 (WP_125353447.1, 387 aa)
  2 acetyl-CoA = acetoacetyl-CoA + CoA
- FadB, 3-hydroxyacyl-CoA dehydrogenase (COG1250; EC 1.1.1.35): A8O29_RS06805 (WP_174081275.1, 715 aa), A8O29_RS12295 (WP_125355050.1, 474 aa), A8O29_RS21495 (WP_125353449.1, 729 aa)
  a (3S)-3-hydroxyacyl-CoA + NAD(+) = a 3-oxoacyl-CoA + NADH + H(+)
- CaiD, Enoyl-CoA hydratase/carnithine racemase (COG1024; EC 4.2.1.17;EC 4.2.1.149): A8O29_RS06805 (WP_174081275.1, 715 aa), A8O29_RS12300 (WP_125355049.1, 262 aa), A8O29_RS12305 (WP_125355048.1, 255 aa), A8O29_RS13015 (WP_159465378.1, 289 aa), A8O29_RS21495 (WP_125353449.1, 729 aa)
  (1) a 4-saturated-(3S)-3-hydroxyacyl-CoA = a (3E)-enoyl-CoA + H2O. (2) a (3S)-3-hydroxyacyl-CoA = a (2E)-enoyl-CoA + H2O; (R)-carnitinyl-CoA = crotonobetainyl-CoA + H2O
- CaiA, Acyl-CoA dehydrogenase (COG1960; EC 1.3.99.-): A8O29_RS09730 (WP_125352928.1, 375 aa), A8O29_RS18400 (WP_125355801.1, 814 aa), A8O29_RS20425 (WP_125354090.1, 540 aa)
- AcpP, Acyl carrier protein (COG0236): A8O29_RS01840 (WP_125354977.1, 83 aa), A8O29_RS01845 (WP_110510180.1, 85 aa), A8O29_RS14235 (WP_110510140.1, 78 aa)
